UDP-alpha-D-xylose biosynthesis in Parapedobacter composti

Class: Nucleotide-sugar biosynthesis. Proteins placed by automatic annotation (unreviewed entries).

Other members. Genes: SAMN05421747_111140 (A0A1I1JE65)
